A KEGG organism pathway
Organism: Momordica charantia (bitter melon) (Eukaryotes > Plants > Eudicots > Cucumber family)
Derived from the reference map by orthology, which does not show that the pathway is active here.

[Reaction sequence 1]
1) L-Glutamate => L-Glutamyl-tRNA(Glu). tRNA(Glu) + L-Glutamate + ATP <=> L-Glutamyl-tRNA(Glu) + Diphosphate + AMP (R05578, EC 6.1.1.17). Catalysed by glutamyl-tRNA synthetase: 111007681, 111024262.
2) L-Glutamyl-tRNA(Glu) => (S)-4-Amino-5-oxopentanoate. L-Glutamyl-tRNA(Glu) + NADPH + H+ <=> (S)-4-Amino-5-oxopentanoate + tRNA(Glu) + NADP+ (R04109, EC 1.2.1.70). Catalysed by glutamyl-tRNA reductase: 111005074, 111025389.
3) (S)-4-Amino-5-oxopentanoate => 5-Aminolevulinate. 5-Aminolevulinate <=> (S)-4-Amino-5-oxopentanoate (R02272, EC 5.4.3.8). Catalysed by glutamate-1-semialdehyde 2,1-aminomutase: 111022441.
4) 5-Aminolevulinate => Porphobilinogen. 2 5-Aminolevulinate <=> Porphobilinogen + 2 H2O (R00036, EC 4.2.1.24). Catalysed by porphobilinogen synthase: HEMB2 (111011917).
5) Porphobilinogen => Hydroxymethylbilane. 4 Porphobilinogen + H2O <=> Hydroxymethylbilane + 4 Ammonia (R00084, EC 2.5.1.61). Catalysed by hydroxymethylbilane synthase: HEMC (111020357).
6) Hydroxymethylbilane => Uroporphyrinogen III. Hydroxymethylbilane <=> Uroporphyrinogen III + H2O (R03165, EC 4.2.1.75). Catalysed by uroporphyrinogen-III synthase: HEMD (111013898).
7) Uroporphyrinogen III => Coproporphyrinogen III. Uroporphyrinogen III <=> Coproporphyrinogen III + 4 CO2 (R03197, EC 4.1.1.37). Catalysed by uroporphyrinogen decarboxylase: HEME1 (111012871), HEME2 (111015893).
8) Coproporphyrinogen III => Protoporphyrinogen IX. Coproporphyrinogen III + Oxygen <=> Protoporphyrinogen IX + 2 CO2 + 2 H2O (R03220, EC 1.3.3.3). Catalysed by coproporphyrinogen III oxidase: LIN2 (111008183).
9) Protoporphyrinogen IX => Protoporphyrin. Protoporphyrinogen IX + 3 Oxygen <=> Protoporphyrin + 3 Hydrogen peroxide (R03222, EC 1.3.3.4). Catalysed by protoporphyrinogen/coproporphyrinogen III oxidase: HEMG2 (111006359), 111015630.
10) Protoporphyrin => Heme. Protoporphyrin + Fe2+ <=> Heme + 2 H+ (R00310, EC 4.98.1.1). Catalysed by protoporphyrin/coproporphyrin ferrochelatase: 111004735, 111018063.

[Reaction sequence 2 (genes listed for only part of it)]
1) L-Glutamyl-tRNA(Glu) => (S)-4-Amino-5-oxopentanoate. Reaction R04109 (111005074, 111025389), as in step 2 of reaction sequence 1.
2) (S)-4-Amino-5-oxopentanoate => 5-Aminolevulinate. Reaction R02272 (111022441), as in step 3 of reaction sequence 1.
3) 5-Aminolevulinate => Porphobilinogen. Reaction R00036 (HEMB2), as in step 4 of reaction sequence 1.
4) Porphobilinogen => Hydroxymethylbilane. Reaction R00084 (HEMC), as in step 5 of reaction sequence 1.
5) Hydroxymethylbilane => Uroporphyrinogen III. Reaction R03165 (HEMD), as in step 6 of reaction sequence 1.
6) Uroporphyrinogen III => Coproporphyrinogen III. Reaction R03197 (HEME1, HEME2), as in step 7 of reaction sequence 1.
7) Coproporphyrinogen III => Coproporphyrin III. Coproporphyrinogen III + 3 Oxygen <=> Coproporphyrin III + 3 Hydrogen peroxide (R04178, EC 1.3.3.15). Catalysed by protoporphyrinogen/coproporphyrinogen III oxidase: HEMG2, 111015630.
8) Coproporphyrin III => Fe-coproporphyrin III. Fe-coproporphyrin III + 2 H+ <=> Coproporphyrin III + Fe2+ (R11329, EC 4.99.1.9). Catalysed by protoporphyrin/coproporphyrin ferrochelatase: 111004735, 111018063.
9) Fe-coproporphyrin III => Heme. Reaction R11522. No gene is listed for this step.

[Reaction sequence 3 (genes listed for only part of it)]
1) L-Glutamyl-tRNA(Glu) => (S)-4-Amino-5-oxopentanoate. Reaction R04109 (111005074, 111025389), as in step 2 of reaction sequence 1.
2) (S)-4-Amino-5-oxopentanoate => 5-Aminolevulinate. Reaction R02272 (111022441), as in step 3 of reaction sequence 1.
3) 5-Aminolevulinate => Porphobilinogen. Reaction R00036 (HEMB2), as in step 4 of reaction sequence 1.
4) Porphobilinogen => Hydroxymethylbilane. Reaction R00084 (HEMC), as in step 5 of reaction sequence 1.
5) Hydroxymethylbilane => Uroporphyrinogen III. Reaction R03165 (HEMD), as in step 6 of reaction sequence 1.
6) Uroporphyrinogen III => Precorrin 2. 2 S-Adenosyl-L-methionine + Uroporphyrinogen III <=> 2 S-Adenosyl-L-homocysteine + Precorrin 2 (R03194, EC 2.1.1.107). Catalysed by uroporphyrin-III C-methyltransferase: UPM1 (111017535).
7) Precorrin 2 => Sirohydrochlorin. Reaction R03947. No gene is listed for this step.
8) Sirohydrochlorin => Siroheme. Siroheme + 2 H+ <=> Fe2+ + Sirohydrochlorin (R02864, EC 4.99.1.4). Catalysed by sirohydrochlorin ferrochelatase: SIRB (111006726).

[Further reactions]
  Uroporphyrinogen I => Coproporphyrinogen I. Uroporphyrinogen I <=> Coproporphyrinogen I + 4 CO2 (R04972, EC 4.1.1.37). Catalysed by uroporphyrinogen decarboxylase: HEME1, HEME2.
  Protoporphyrin => Magnesium protoporphyrin. ATP + Protoporphyrin + Magnesium cation + H2O <=> ADP + Orthophosphate + Magnesium protoporphyrin + 2 H+ (R03877, EC 6.6.1.1). Catalysed by magnesium chelatase subunit H: GUN5 (111020006); magnesium chelatase subunit D: ALB1 (111020629); magnesium chelatase subunit I: 111012251.
  Magnesium protoporphyrin => Magnesium protoporphyrin monomethyl ester. S-Adenosyl-L-methionine + Magnesium protoporphyrin <=> S-Adenosyl-L-homocysteine + Magnesium protoporphyrin monomethyl ester (R04237, EC 2.1.1.11). Catalysed by magnesium-protoporphyrin O-methyltransferase: CHLM (111007475).
  Magnesium protoporphyrin monomethyl ester => 13(1)-Hydroxy-magnesium-protoporphyrin IX 13-monomethyl ester. Magnesium protoporphyrin monomethyl ester + NADPH + H+ + Oxygen <=> 13(1)-Hydroxy-magnesium-protoporphyrin IX 13-monomethyl ester + NADP+ + H2O (R06265, EC 1.14.13.81). Catalysed by magnesium-protoporphyrin IX monomethyl ester (oxidative) cyclase: CRD1 (111021778).
  13(1)-Hydroxy-magnesium-protoporphyrin IX 13-monomethyl ester => 13(1)-Oxo-magnesium-protoporphyrin IX 13-monomethyl ester. 13(1)-Hydroxy-magnesium-protoporphyrin IX 13-monomethyl ester + NADPH + H+ + Oxygen <=> 13(1)-Oxo-magnesium-protoporphyrin IX 13-monomethyl ester + NADP+ + 2 H2O (R06266, EC 1.14.13.81). Catalysed by magnesium-protoporphyrin IX monomethyl ester (oxidative) cyclase: CRD1.
  13(1)-Oxo-magnesium-protoporphyrin IX 13-monomethyl ester => Divinylprotochlorophyllide. 13(1)-Oxo-magnesium-protoporphyrin IX 13-monomethyl ester + NADPH + H+ + Oxygen <=> Divinylprotochlorophyllide + NADP+ + 2 H2O (R06267, EC 1.14.13.81). Catalysed by magnesium-protoporphyrin IX monomethyl ester (oxidative) cyclase: CRD1.
  Protochlorophyllide => Chlorophyllide. Chlorophyllide + NADP+ <=> Protochlorophyllide + NADPH + H+ (R03845, EC 1.3.1.33). Catalysed by protochlorophyllide reductase: 111010568, 111011353.
  Chlorophyllide => Chlorophyll a. Chlorophyllide + Phytyl diphosphate <=> Chlorophyll a + Diphosphate (R06284, EC 2.5.1.62). Catalysed by chlorophyll/bacteriochlorophyll a synthase: G4 (111013846).
  Chlorophyll a => Chlorophyllide. Chlorophyll a + H2O <=> Chlorophyllide + Phytol (R05618, EC 3.1.1.14). Catalysed by chlorophyllase: 111009609, 111009779.
  Chlorophyllide => 7(1)-Hydroxychlorophyllide a. Chlorophyllide + Oxygen + NADPH + H+ <=> 7(1)-Hydroxychlorophyllide a + H2O + NADP+ (R08203, EC 1.14.13.122). Catalysed by chlorophyllide a oxygenase: CH1 (111011875).
  7(1)-Hydroxychlorophyllide a => Chlorophyllide b. 7(1)-Hydroxychlorophyllide a + Oxygen + NADPH + H+ <=> Chlorophyllide b + 2 H2O + NADP+ (R08204, EC 1.14.13.122). Catalysed by chlorophyllide a oxygenase: CH1.
  Chlorophyllide b => 7(1)-Hydroxychlorophyllide a. 7(1)-Hydroxychlorophyllide a + NAD+ <=> Chlorophyllide b + NADH + H+ (R08914, EC 1.1.1.294). Catalysed by chlorophyll(ide) b reductase: NOL (111006573), NYC1 (111014576).
  Chlorophyllide => Pheophorbide a. Chlorophyllide + 2 H+ <=> Pheophorbide a + Magnesium cation (R09033, EC 4.99.1.10). Catalysed by magnesium dechelatase: 111011794, 111023234.
  Pheophorbide a => Red chlorophyll catabolite. Pheophorbide a + 2 Reduced ferredoxin + 2 H+ + Oxygen <=> Red chlorophyll catabolite + 2 Oxidized ferredoxin (R08921, EC 1.14.15.17). Catalysed by pheophorbide a oxygenase: ACD1 (111020548).
  Red chlorophyll catabolite => Primary fluorescent chlorophyll catabolite. Primary fluorescent chlorophyll catabolite + 2 Oxidized ferredoxin <=> Red chlorophyll catabolite + 2 Reduced ferredoxin + 2 H+ (R09032, EC 1.3.7.12). Catalysed by red chlorophyll catabolite reductase: 111017870, 111017957.
  Bacteriochlorophyllide b => Geranylgeranyl bacteriochlorophyllide b. Bacteriochlorophyllide b + Geranylgeranyl diphosphate <=> Geranylgeranyl bacteriochlorophyllide b + Diphosphate (R11517, EC 2.5.1.133). Catalysed by chlorophyll/bacteriochlorophyll a synthase: G4.
  Bacteriochlorophyllide a => Geranylgeranyl bacteriochlorophyllide a. Geranylgeranyl diphosphate + Bacteriochlorophyllide a <=> Geranylgeranyl bacteriochlorophyllide a + Diphosphate (R11514, EC 2.5.1.133). Catalysed by chlorophyll/bacteriochlorophyll a synthase: G4.
  Chlorophyllide b => 7(1)-Hydroxychlorophyllide a. 7(1)-Hydroxychlorophyllide a + NADP+ <=> Chlorophyllide b + NADPH + H+ (R08915, EC 1.1.1.294). Catalysed by chlorophyll(ide) b reductase: NOL, NYC1.
  Chlorophyllide b => Chlorophyll b. Chlorophyllide b + Phytyl diphosphate <=> Chlorophyll b + Diphosphate (R09067, EC 2.5.1.62). Catalysed by chlorophyll/bacteriochlorophyll a synthase: G4.
  Chlorophyll b => Chlorophyllide b. Chlorophyll b + H2O <=> Chlorophyllide b + Phytol (R09068, EC 3.1.1.14). Catalysed by chlorophyllase: 111009609, 111009779.
  Chlorophyll b => 7(1)-Hydroxychlorophyll a. 7(1)-Hydroxychlorophyll a + NAD+ <=> Chlorophyll b + NADH + H+ (R09069, EC 1.1.1.294). Catalysed by chlorophyll(ide) b reductase: NOL, NYC1.
  7(1)-Hydroxychlorophyll a => Chlorophyll a. 7(1)-Hydroxychlorophyll a + 2 Reduced ferredoxin + 2 H+ <=> Chlorophyll a + 2 Oxidized ferredoxin + H2O (R09071, EC 1.17.7.2). Catalysed by 7-hydroxymethyl chlorophyll a reductase: HCAR (111024578).
  Chlorophyll a => Pheophytin a. Chlorophyll a + 2 H+ <=> Pheophytin a + Magnesium cation (R08584, EC 4.99.1.10). Catalysed by magnesium dechelatase: 111011794, 111023234.
  Chlorophyll b => 7(1)-Hydroxychlorophyll a. 7(1)-Hydroxychlorophyll a + NADP+ <=> Chlorophyll b + NADPH + H+ (R09070, EC 1.1.1.294). Catalysed by chlorophyll(ide) b reductase: NOL, NYC1.
  Divinylprotochlorophyllide => Divinyl chlorophyllide a. Divinyl chlorophyllide a + NADP+ <=> Divinylprotochlorophyllide + NADPH + H+ (R06286, EC 1.3.1.33). Catalysed by protochlorophyllide reductase: 111010568, 111011353.
  Divinyl chlorophyllide a => Chlorophyllide. Divinyl chlorophyllide a + NADPH + H+ <=> Chlorophyllide + NADP+ (R06272, EC 1.3.1.75). Catalysed by divinyl chlorophyllide a 8-vinyl-reductase: PCB2 (111009253).
  Divinylprotochlorophyllide => Protochlorophyllide. Divinylprotochlorophyllide + NADPH + H+ <=> Protochlorophyllide + NADP+ (R06896, EC 1.3.1.75). Catalysed by divinyl chlorophyllide a 8-vinyl-reductase: PCB2.
  Fe2+ => Fe3+. Oxygen + 4 Fe2+ + 4 H+ <=> 4 Fe3+ + 2 H2O (R00078, EC 1.16.3.1). Catalysed by ferritin heavy chain: 111015964; frataxin: FH (111011350).
  Biliverdin => (3Z)-Phytochromobilin. (3Z)-Phytochromobilin + 2 Oxidized ferredoxin <=> Biliverdin + 2 Reduced ferredoxin (R03678, EC 1.3.7.4). Catalysed by phytochromobilin:ferredoxin oxidoreductase: HY2 (111021651).
  Heme => Heme O. Heme + H2O + trans,trans-Farnesyl diphosphate <=> Heme O + Diphosphate (R07411, EC 2.5.1.141). Catalysed by heme o synthase: COX10 (111016032).
  Heme O => Heme A. Heme O + H2O + 2 Acceptor <=> Heme A + 2 Reduced acceptor (R07412, EC 1.17.99.9). Catalysed by heme a synthase: COX15 (111012836).
  Heme => Biliverdin + Fe2+. Heme + 6 Reduced ferredoxin + 3 Oxygen + 6 H+ <=> Biliverdin + Fe2+ + CO + 6 Oxidized ferredoxin + 3 H2O (R11579, EC 1.14.15.20). Catalysed by heme oxygenase (biliverdin-producing, ferredoxin): TED4 (111014559).

[Other genes on the map]
  [EC:6.6.1.1]

Name of this pathway: Porphyrin metabolism - Momordica charantia (bitter melon)
KEGG pathway mcha00860
Class: Metabolism > Metabolism of cofactors and vitamins

[Modules complete in this genome]
  Heme biosynthesis, plants and bacteria, glutamate => heme (M00121)
